Adenosylcobalamin biosynthesis in Mycolicibacterium fluoranthenivorans

Class: Cofactor biosynthesis. Proteins placed by automatic annotation (unreviewed entries).

Sub-pathway: cob(II)yrinate a,c-diamide from precorrin-2 (aerobic route)
Step 9 of 10: hydrogenobyrinic acid a,c-diamide synthase (glutamine-hydrolyzing) (EC 6.3.5.9). Genes: cobB (FHU31_002442, A0A7X5ZCW1)
  hydrogenobyrinate + 2 L-glutamine + 2 ATP + 2 H2O = hydrogenobyrinate a,c-diamide + 2 L-glutamate + 2 ADP + 2 phosphate + 2 H(+) [RHEA:12544]

Sub-pathway: adenosylcobalamin from cob(II)yrinate a,c-diamide
Step 2 of 7: corrinoid adenosyltransferase (EC 2.5.1.17). Genes: FHU31_005403 (A0A7X5ZFK6)
  2 cob(II)alamin + reduced [electron-transfer flavoprotein] + 2 ATP = 2 adenosylcob(III)alamin + 2 triphosphate + oxidized [electron-transfer flavoprotein] + 3 H(+) [RHEA:28671]
  2 cob(II)yrinate a,c diamide + reduced [electron-transfer flavoprotein] + 2 ATP = 2 adenosylcob(III)yrinate a,c-diamide + 2 triphosphate + oxidized [electron-transfer flavoprotein] + 3 H(+) [RHEA:11528]
Step 5 of 7: adenosylcobinamide-phosphate guanylyltransferase (EC 2.7.7.62); adenosylcobinamide kinase (EC 2.7.1.156). Genes: FHU31_004450 (A0A7X5U300)
  adenosylcob(III)inamide phosphate + GTP + H(+) = adenosylcob(III)inamide-GDP + diphosphate [RHEA:22712]
  adenosylcob(III)inamide + GTP = adenosylcob(III)inamide phosphate + GDP + H(+) [RHEA:15765]
  adenosylcob(III)inamide + ATP = adenosylcob(III)inamide phosphate + ADP + H(+) [RHEA:15769]
Step 7 of 7: adenosylcobinamide-GDP ribazoletransferase (EC 2.7.8.26). Genes: cobS (FHU31_004448, A0A7X5U2X7)
  alpha-ribazole 5'-phosphate + adenosylcob(III)inamide-GDP = adenosylcob(III)alamin 5'-phosphate + GMP + H(+) [RHEA:23560]
  alpha-ribazole + adenosylcob(III)inamide-GDP = adenosylcob(III)alamin + GMP + H(+) [RHEA:16049]

Not placed at a step:
Other members. Genes: FHU31_003097 (A0A1G4WB47), cobQ (FHU31_002425, A0A7X5TZ86), FHU31_003094 (A0A7X5U0G7), FHU31_003092 (A0A7X5U0H4), FHU31_003096 (A0A7X5U0H6), FHU31_003093 (A0A7X5U0J2), cobD (FHU31_004397, A0A7X5ZER6)
